Mureine biosynthesis in Thiolapillus brandeum Hiromi 1

Genome GCF_000828615.1 (Gammaproteobacteria); 10 of 11 orthologous groups present.

- MurA, UDP-N-acetylglucosamine enolpyruvyl transferase (COG0766; EC 2.5.1.7): TBH_RS02310 (WP_041065023.1, 419 aa)
- MurB, UDP-N-acetylmuramate dehydrogenase (COG0812; 1.3.1.98): TBH_RS02900 (WP_052469820.1, 299 aa)
- MurC, UDP-N-acetylmuramate-alanine ligase (COG0773; EC 6.3.2.8): TBH_RS01050 (WP_041064479.1, 454 aa), TBH_RS02895 (WP_041070158.1, 473 aa)
- MurD, UDP-N-acetylmuramoylalanine-D-glutamate ligase (COG0771; EC 6.3.2.9): TBH_RS02880 (WP_041065260.1, 454 aa)
- MurE, UDP-N-acetylmuramyl tripeptide synthase (COG0769; EC 6.3.2.13): TBH_RS02865 (WP_052469818.1, 506 aa)
- MurF, UDP-N-acetylmuramyl pentapeptide synthase (COG0770; EC 6.3.2.10): TBH_RS02870 (WP_041065254.1, 456 aa)
- Rfe, UDP-N-acetylmuramyl pentapeptide phosphotransferase/UDP-N-acetylglucosamine-1-phosphate transferase (COG0472; EC 2.7.8.13): TBH_RS02455 (WP_052469798.1, 340 aa), TBH_RS02875 (WP_041065257.1, 360 aa), TBH_RS03740 (WP_052469848.1, 363 aa)
- MurG, UDP-N-acetylglucosamine:LPS N-acetylglucosamine transferase (COG0707; EC 2.4.1.227): TBH_RS02890 (WP_308417066.1, 356 aa)
- DdlA, D-alanine-D-alanine ligase (COG1181; EC 6.3.2.4): TBH_RS02905 (WP_041065266.1, 308 aa), TBH_RS09645 (WP_041067935.1, 302 aa)
- Alr, Alanine racemase (COG0787; EC 5.1.1.1): TBH_RS09355 (WP_041067844.1, 353 aa)
Not found in this genome: MurI (COG0796)
